# Nicotinate and nicotinamide metabolism - Blautia obeum
KEGG pathway rob00760
Organism: Blautia obeum (Prokaryotes > Bacteria > Clostridia > Blautia)
Genes are placed on KEGG's reference pathway by orthology. The organism may not use every step.
Class: Metabolism > Metabolism of cofactors and vitamins

NAD biosynthesis, aspartate => quinolinate => NAD (module M00115, partly present):
Step 1: L-Aspartate => Iminoaspartate. L-Aspartate + Oxygen <=> Iminoaspartate + Hydrogen peroxide (R00481, EC 1.4.3.16). Catalysed by L-aspartate oxidase: CK5_33420.
Step 2: Iminoaspartate => Quinolinate. Quinolinate + 2 H2O + Orthophosphate <=> Iminoaspartate + Glycerone phosphate (R04292, EC 2.5.1.72). Catalysed by quinolinate synthase: CK5_33450.
Step 3: Quinolinate => Nicotinate D-ribonucleotide. Nicotinate D-ribonucleotide + Diphosphate + CO2 <=> Quinolinate + 5-Phospho-alpha-D-ribose 1-diphosphate (R03348, EC 2.4.2.19). Catalysed by nicotinate-nucleotide pyrophosphorylase (carboxylating): CK5_33430.
Step 4: Nicotinate D-ribonucleotide <=> Deamino-NAD+. ATP + Nicotinate D-ribonucleotide <=> Diphosphate + Deamino-NAD+ (R03005, EC 2.7.7.18). Catalysed by nicotinate-nucleotide adenylyltransferase: CK5_26500.
Step 5: Deamino-NAD+ => NAD+. Reaction R00189 or R00257. No gene is listed for this step.

Further reactions:
- Nicotinate D-ribonucleotide <=> Nicotinate. Nicotinate D-ribonucleotide + Diphosphate + ADP + Orthophosphate <=> Nicotinate + 5-Phospho-alpha-D-ribose 1-diphosphate + ATP + H2O + H+ (R01724, EC 6.3.4.21). Catalysed by nicotinate phosphoribosyltransferase: CK5_34970.
- Nicotinate D-ribonucleoside <=> Nicotinate. Nicotinate D-ribonucleoside + Orthophosphate <=> Nicotinate + alpha-D-Ribose 1-phosphate + H+ (R02295, EC 2.4.2.1). Catalysed by purine-nucleoside phosphorylase: CK5_02870.
- Deamino-NAD+ => Nicotinate D-ribonucleotide. Deamino-NAD+ + H2O <=> AMP + Nicotinate D-ribonucleotide (R03004, EC 3.6.1.22). Catalysed by NAD+ diphosphatase: CK5_18180.
- Nicotinamide => Nicotinate. Nicotinamide + H2O <=> Nicotinate + Ammonia (R01268, EC 3.5.1.19). Catalysed by nicotinamidase/pyrazinamidase: CK5_31910.
- NAD+ => Nicotinamide D-ribonucleotide. NAD+ + H2O <=> AMP + Nicotinamide D-ribonucleotide (R00103, EC 3.6.1.22). Catalysed by NAD+ diphosphatase: CK5_18180.
- Nicotinamide D-ribonucleotide <=> NAD+. ATP + Nicotinamide D-ribonucleotide <=> Diphosphate + NAD+ (R00137, EC 2.7.7.18). Catalysed by nicotinate-nucleotide adenylyltransferase: CK5_26500.
- NAD+ => NADP+. ATP + NAD+ <=> ADP + NADP+ (R00104, EC 2.7.1.23). Catalysed by NAD+ kinase: CK5_06880.
- NAD+ => Nicotinamide. NAD+ + Histone N6-acetyl-L-lysine + H2O <=> Nicotinamide + Histone-L-lysine + O-Acetyl-ADP-ribose + H+ (R10633, EC 2.3.1.286). Catalysed by NAD-dependent protein deacetylase/lipoamidase: CK5_22060.
- NAD+ => Nicotinamide. NAD+ + Protein N6-acetyl-L-lysine + H2O <=> Nicotinamide + Protein lysine + O-Acetyl-ADP-ribose + H+ (R10634, EC 2.3.1.286). Catalysed by NAD-dependent protein deacetylase/lipoamidase: CK5_22060.
- Nicotinamide-beta-riboside <=> Nicotinamide. Nicotinamide-beta-riboside + Orthophosphate <=> Nicotinamide + alpha-D-Ribose 1-phosphate (R02294, EC 2.4.2.1). Catalysed by purine-nucleoside phosphorylase: CK5_02870.
